A KEGG organism pathway
Organism: Apis dorsata (giant honeybee) (Eukaryotes > Animals > Insects > Hymenoptera)
Derived from the reference map by orthology, which does not show that the pathway is active here.
Only part of this genome's gene assignments is listed here.

[Interactions and regulation (reference wiring, genes placed by orthology)]
- 102675782 [CSNK1E] phosphorylates per.
- per activates the complex of 102675782 [CSNK1E] + per.
- The complex of 102675782 [CSNK1E] + per changes state to the complex of 102675782 [CSNK1E] + per.
- The complex of 102675782 [CSNK1E] + per changes state to the complex of 102675782 [CSNK1E] + per.
- The complex of 102675782 [CSNK1E] + per inhibits the complex of cyc + Clk.
- The complex of cyc + Clk induces expression of per, cwo, 102675003 [VRI] and 102670988 [HLF].
- 102670988 [HLF] induces expression of Clk and cyc.
- 102675003 [VRI] represses expression of Clk and cyc.
- The complex of 102671401 [LSM12] + 102676611 [ATXN2] + tyf indirectly activates per.

[Genes]
- Clk (102673761): circadian locomoter output cycles kaput protein [K02223; EC 2.3.1.48]
- cyc (102672007): aryl hydrocarbon receptor nuclear translocator-like protein 1 [K02296]
- per (102673367): period circadian protein 2 [K02633]
- 102674062: glycogen synthase kinase-3 beta-like isoform X3 [K03083; EC 2.7.11.26]
- 102675782: casein kinase I-like isoform X2 [K08960; EC 2.7.11.1]
- 102670988: hepatic leukemia factor [K09057]
- 102675003: vrille [K12114]
- 102676611: ataxin-2 [K23625]
- 102671401: protein LSM12 [K23643]
- tyf (102671201): twenty-four [K23644]
- cwo (102681842): transcription factor CWO [K27237]

The pathway described above: Circadian rhythm - fly - Apis dorsata (giant honeybee)
KEGG pathway adr04711
Class: Organismal Systems > Environmental adaptation

Circadian rhythm is an internal biological clock, which enables to sustain an approximately 24-hour rhythm in the absence of environmental cues. In the fruit fly Drosophila melanogaster, seven genes that contribute to the central clock function are known: period (per), timeless (tim), Clock (Clk), cycle (cyc), vrille (vri), double-time (dbt), and shaggy (sgg). The core of the circadian clock consists of molecular feedback loops where per and tim gene products (PER and TIM proteins) eventually turn off their own transcription. The CLK/CYC heterodimer activates transcription of per and tim genes, while the PER and TIM repressor proteins accumulate in the cytoplasm. After nuclear entry of PER and TIM, transcription is inhibited by direct binding of the PER/TIM heterodimer to the CLK/CYC heterodimer. This shutoff lasts until the PER and TIM proteins are degraded allowing a new round of transcription to occur.
